Ubiquinone and other terpenoid-quinone biosynthesis in Lactobacillus salivarius GJ 24
Subsystem of AGORA2 Lactobacillus salivarius GJ 24, a genome-scale metabolic model of Lactobacillus salivarius GJ 24, version 2.01. It holds 20 reactions and 5 genes.
Reactions are grouped by the subsystem they have in other AGORA2 strains.

1. Chorismate pyruvate lyase (CHRPL), EC 4.1.3.40
   chorismate -> 4-hydroxybenzoate + Pyruvate  (cytoplasm)
   MetaNetX MNXR1161

2. Hydroxybenzoate octaprenyltransferase (HBZOPT), EC 2.5.1.39
   4-hydroxybenzoate + all-trans-Octaprenyl diphosphate -> 3-Octaprenyl-4-hydroxybenzoate + Diphosphate  (cytoplasm)
   MetaNetX MNXR55621

3. Octaprenyl-hydroxybenzoate decarboxylase (OPHBDC), EC 4.1.1.-
   3-Octaprenyl-4-hydroxybenzoate + H+ -> 2-Octaprenylphenol + CO2  (cytoplasm)
   MetaNetX MNXR3978

4. 2-Octaprenylphenol hydroxylase (anaerobic) (OPHHX3)
   2-Octaprenylphenol + 2 ATP + 3 H2O + NAD+ -> 2-Octaprenyl-6-hydroxyphenol + 2 ADP + 3 H+ + NADH + 2 phosphate  (cytoplasm)
   MetaNetX MNXR3981

5. 2-octaprenyl-6-hydroxyphenol methylase (OHPHM), EC 2.1.1.222, 2.1.1.64
   2-Octaprenyl-6-hydroxyphenol + S-Adenosyl-L-methionine -> 2-Octaprenyl-6-methoxyphenol + S-Adenosyl-L-homocysteine + H+  (cytoplasm)
   MetaNetX MNXR3953

6. 2-octaprenyl-6-methoxyphenol hydroxylase (anaerobic) (OMPHHX3), EC 1.14.13.-
   2-Octaprenyl-6-methoxyphenol + 2 ATP + 3 H2O + NAD+ -> 2-Octaprenyl-6-methoxy-1,4-benzoquinol + 2 ADP + 3 H+ + NADH + 2 phosphate  (cytoplasm)

7. 2-Octaprenyl-6-methoxy-benzoquinol methylase (OMBZLM), EC 2.1.1.201
   2-Octaprenyl-6-methoxy-1,4-benzoquinol + S-Adenosyl-L-methionine -> 2-Octaprenyl-3-methyl-6-methoxy- 1,4-benzoquinol + S-Adenosyl-L-homocysteine + H+  (cytoplasm)
   MetaNetX MNXR69584

8. 2-Octaprenyl-3-methyl-6-methoxy-1,4-benzoquinol hydroxylase (anaerobic) (OMMBLHX3), EC 1.14.13.-
   2-Octaprenyl-3-methyl-6-methoxy- 1,4-benzoquinol + 2 ATP + 3 H2O + NAD+ -> 2-Octaprenyl-3-methyl-5-hydroxy-6-methoxy-1,4-benzoquinol + 2 ADP + 3 H+ + NADH + 2 phosphate  (cytoplasm)
   MetaNetX MNXR69587

9. 3-Dimethylubiquinonol 3-methyltransferase (DMQMT), EC 2.1.1.64
   2-Octaprenyl-3-methyl-5-hydroxy-6-methoxy-1,4-benzoquinol + S-Adenosyl-L-methionine -> S-Adenosyl-L-homocysteine + H+ + Ubiquinol-8  (cytoplasm)
   MetaNetX MNXR1632

10. S-adenosylmethione:2-demthylmenaquinone methyltransferase (menaquinone 7), reversed (AMMQT7rev), EC 2.1.1.163
   S-Adenosyl-L-homocysteine + H+ + Menaquinone 7 -> 2-Demethylmenaquinone 7 + S-Adenosyl-L-methionine  (cytoplasm)
   MetaNetX MNXR81103

11. 1,4-dihydroxy-2-naphthoate polyprenyltransferase (DHNAOT7), EC 2.5.1.74
   2-Demethylmenaquinone 7 + CO2 + NADH + Diphosphate -> 1,4-Dihydroxy-2-naphthoate + all-trans-Heptaprenyl diphosphate + NAD+  (cytoplasm)
   MetaNetX MNXR79883

12. 1,4-dihydroxy-2-naphthoate octaprenyltransferase (DHNAOT)
   1,4-Dihydroxy-2-naphthoate + all-trans-Octaprenyl diphosphate -> 2-Demethylmenaquinone 8 + CO2 + H+ + Diphosphate  (cytoplasm)
   Genes: 1041521.3.968.peg

13. S-adenosylmethione:2-demthylmenaquinole methyltransferase (menaquinone 8) (AMMQLT8), EC 2.1.1.163
   2-Demethylmenaquinol 8 + S-Adenosyl-L-methionine -> S-Adenosyl-L-homocysteine + H+ + Menaquinol 8  (cytoplasm)
   MetaNetX MNXR710

14. 2 succinyl 6 hydroxy 2 4 cyclohexadiene 1 carboxylate synthase (2S6HCC), EC 4.2.99.20, 2.2.1.9
   2-Oxoglutarate + H+ + Isochorismate <-> 2-Succinyl-6-hydroxy-2,4-cyclohexadiene-1-carboxylate + CO2 + Pyruvate  (cytoplasm)
   MetaNetX MNXR27537

15. O-succinylbenzoate-CoA synthase (SUCBZS), EC 4.2.1.-
   2-Succinyl-6-hydroxy-2,4-cyclohexadiene-1-carboxylate -> H2O + o-Succinylbenzoate  (cytoplasm)
   MetaNetX MNXR4945

16. o-succinylbenzoate-CoA ligase (SUCBZL), EC 6.2.1.26
   ATP + CoA + o-Succinylbenzoate -> AMP + Diphosphate + O-Succinylbenzoyl-CoA  (cytoplasm)
   Genes: 1041521.3.72.peg
   MetaNetX MNXR4944

17. 1,4-dihydroxy-2-naphthoyl-CoA synthase (DHNAS)
   H+ + O-Succinylbenzoyl-CoA -> 1,4-Dihydroxy-2-naphthoyl-CoA + H2O  (cytoplasm)
   Genes: LSGJ_RS00430

18. 1,4-dihydroxy-2-naphthoyl-CoA hydrolase (NCOAH)
   1,4-Dihydroxy-2-naphthoyl-CoA + H2O -> CoA + 1,4-Dihydroxy-2-naphthoate + H+  (cytoplasm)
   Genes: 1041521.3.74.peg

19. naphthoate synthase (NPHS), EC 4.1.3.36
   O-Succinylbenzoyl-CoA -> CoA + 1,4-Dihydroxy-2-naphthoate  (cytoplasm)
   Genes: 1041521.3.73.peg
   MetaNetX MNXR3857

20. isochorismate synthase (ICHORS), EC 5.4.99.6
   chorismate <-> Isochorismate  (cytoplasm)
   MetaNetX MNXR3070

Genes: 1041521.3.968.peg, LSGJ_RS00430, 1041521.3.74.peg, 1041521.3.73.peg, 1041521.3.72.peg